1-deoxy-D-xylulose 5-phosphate biosynthesis in Planomicrobium soli

Class: Metabolic intermediate biosynthesis. Proteins placed by automatic annotation (unreviewed entries).

Sub-pathway: 1-deoxy-D-xylulose 5-phosphate from D-glyceraldehyde 3-phosphate and pyruvate
Step 1 of 1: 1-deoxy-D-xylulose-5-phosphate synthase (EC 2.2.1.7). Genes: dxs (B0H99_103262, A0A2P8H4I7)
  D-glyceraldehyde 3-phosphate + pyruvate + H(+) = 1-deoxy-D-xylulose 5-phosphate + CO2 [RHEA:12605]
